Cofactor and Prosthetic Group Biosynthesis in Gryllotalpicola ginsengisoli DSM 22003
Subsystem of EMBL GEMs Gryllotalpicola ginsengisoli DSM 22003, a genome-scale metabolic model of Gryllotalpicola ginsengisoli DSM 22003. It holds 86 reactions and 79 genes.
The model file names no subsystems; reactions are grouped by the subsystem or pathway that their identifiers have in BiGG, VMH, KEGG or MetaCyc, so a group may be only a fragment of its pathway.

reaction | equation | compartment | EC | gene rule | PMID
4-aminobenzoate synthase | 4-amino-4-deoxychorismate → 4-Aminobenzoate + H+ + Pyruvate | cytosol | 4.1.3.38 | WP_027479361.1 or WP_051142584.1 | -
Dihydropteroate synthase | 4-Aminobenzoate + 6-hydroxymethyl-dihydropterin pyrophosphate → Dihydropteroate + Diphosphate | cytosol | 2.5.1.15 | WP_027479415.1 or WP_081416270.1 | -
Dihydrofolate synthase | ATP + Dihydropteroate + L-Glutamate → ADP + 7,8-Dihydrofolate + H+ + Phosphate | cytosol | 6.3.2.17 | WP_022880992.1 | -
Dihydrofolate reductase | 7,8-Dihydrofolate + H+ + Nicotinamide adenine dinucleotide phosphate - reduced ⇌ Nicotinamide adenine dinucleotide phosphate + 5,6,7,8-Tetrahydrofolate | cytosol | 1.5.1.3 | WP_022880913.1 | -
1-deoxy-D-xylulose 5-phosphate synthase | Glyceraldehyde 3-phosphate + H+ + Pyruvate → CO2 + 1-deoxy-D-xylulose 5-phosphate | cytosol | 2.2.1.7 | WP_022880875.1 | -
1-deoxy-D-xylulose reductoisomerase | 1-deoxy-D-xylulose 5-phosphate + H+ + Nicotinamide adenine dinucleotide phosphate - reduced → 2-C-methyl-D-erythritol 4-phosphate + Nicotinamide adenine dinucleotide phosphate | cytosol | 1.1.1.267 | WP_022881720.1 | -
2-C-methyl-D-erythritol 4-phosphate cytidylyltransferase | 2-C-methyl-D-erythritol 4-phosphate + CTP + H+ → 4-(cytidine 5'-diphospho)-2-C-methyl-D-erythritol + Diphosphate | cytosol | 2.7.7.60 | - | -
4-(cytidine 5'-diphospho)-2-C-methyl-D-erythritol kinase | 4-(cytidine 5'-diphospho)-2-C-methyl-D-erythritol + ATP → 2-phospho-4-(cytidine 5'-diphospho)-2-C-methyl-D-erythritol + ADP + H+ | cytosol | 2.7.1.148 | WP_027479462.1 | -
2-C-methyl-D-erythritol 2,4-cyclodiphosphate synthase | 2-phospho-4-(cytidine 5'-diphospho)-2-C-methyl-D-erythritol → 2-C-methyl-D-erythritol 2,4-cyclodiphosphate + CMP | cytosol | 4.6.1.12 | WP_022882538.1 | -
2C-methyl-D-erythritol 2,4 cyclodiphosphate dehydratase | 2-C-methyl-D-erythritol 2,4-cyclodiphosphate + Nicotinamide adenine dinucleotide - reduced → 1-hydroxy-2-methyl-2-(E)-butenyl 4-diphosphate + H2O + Nicotinamide adenine dinucleotide | cytosol | - | WP_027479165.1 | -
1-hydroxy-2-methyl-2-(E)-butenyl 4-diphosphate reductase (dmpp) | H+ + 1-hydroxy-2-methyl-2-(E)-butenyl 4-diphosphate + Nicotinamide adenine dinucleotide - reduced → Dimethylallyl diphosphate + H2O + Nicotinamide adenine dinucleotide | cytosol | 1.17.1.2 | WP_022880773.1 or WP_027479080.1 | -
Dimethylallyltranstransferase | Dimethylallyl diphosphate + Isopentenyl diphosphate → Geranyl diphosphate + Diphosphate | cytosol | 2.5.1.1 | WP_022880628.1 or WP_027479311.1 | -
Geranyltranstransferase | Geranyl diphosphate + Isopentenyl diphosphate → Farnesyl diphosphate + Diphosphate | cytosol | 2.5.1.10 | WP_022880628.1 or WP_027479082.1 or WP_027479311.1 | -
Octaprenyl pyrophosphate synthase | Farnesyl diphosphate + 5 Isopentenyl diphosphate → All-trans-Octaprenyl diphosphate + 5 Diphosphate | cytosol | 2.5.1.90 | WP_027479311.1 | -
1,4-dihydroxy-2-naphthoate octaprenyltransferase | 1,4-Dihydroxy-2-naphthoate + All-trans-Octaprenyl diphosphate → 2-Demethylmenaquinone 8 + CO2 + H+ + Diphosphate | cytosol | - | WP_022882265.1 | -
S-adenosylmethione:2-demethylmenaquinone methyltransferase | 2-Demethylmenaquinone 8 + S-Adenosyl-L-methionine → S-Adenosyl-L-homocysteine + H+ + Menaquinone 8 | cytosol | - | WP_022882234.1 or WP_027479195.1 | -
1-hydroxy-2-methyl-2-(E)-butenyl 4-diphosphate reductase (ipdp) | H+ + 1-hydroxy-2-methyl-2-(E)-butenyl 4-diphosphate + Nicotinamide adenine dinucleotide - reduced → H2O + Isopentenyl diphosphate + Nicotinamide adenine dinucleotide | cytosol | 1.17.1.2 | WP_022880773.1 or WP_027479080.1 | -
3,4-Dihydroxy-2-butanone-4-phosphate synthase | D-Ribulose 5-phosphate → 3,4-dihydroxy-2-butanone 4-phosphate + Formate + H+ | cytosol | 4.1.99.12 | WP_022881509.1 | -
Riboflavin synthase | 4-(1-D-Ribitylamino)-5-aminouracil + 3,4-dihydroxy-2-butanone 4-phosphate → 6,7-Dimethyl-8-(1-D-ribityl)lumazine + 2 H2O + Phosphate | cytosol | 2.5.1.78 | WP_022881508.1 and WP_022881510.1 | -
Riboflavin synthase | 2 6,7-Dimethyl-8-(1-D-ribityl)lumazine → 4-(1-D-Ribitylamino)-5-aminouracil + Riboflavin | cytosol | 2.5.1.9 | WP_022881508.1 and WP_022881510.1 | -
Flavin reductase (NAD) | H+ + Nicotinamide adenine dinucleotide - reduced + Riboflavin → Nicotinamide adenine dinucleotide + Reduced riboflavin | cytosol | 1.5.1.41 | - | -
Riboflavin kinase | ATP + Riboflavin → ADP + FMN + H+ | cytosol | 2.7.1.26 | WP_027479169.1 | -
FMN adenylyltransferase | ATP + FMN + H+ → Flavin adenine dinucleotide oxidized + Diphosphate | cytosol | 2.7.7.2 | WP_027479169.1 | -
FMN reductase | FMN + H+ + Nicotinamide adenine dinucleotide - reduced → Reduced FMN + Nicotinamide adenine dinucleotide | cytosol | 1.5.1.42 | WP_022881620.1 or WP_022881656.1 or WP_022882870.1 | -
FMN reductase | FMN + H+ + Nicotinamide adenine dinucleotide phosphate - reduced → Reduced FMN + Nicotinamide adenine dinucleotide phosphate | cytosol | 1.5.1.39 | WP_022881656.1 or WP_022882870.1 | -
2,3-dihydroxybenzoylserine hydrolase | 2,3-dihydroxybenzoylserine + H2O → 2,3-Dihydroxybenzoate + L-Serine | cytosol | - | - | -
2,3-dihydro-2,3-dihydroxybenzoate dehydrogenase | 2,3-Dihydro-2,3-dihydroxybenzoate + Nicotinamide adenine dinucleotide ⇌ 2,3-Dihydroxybenzoate + H+ + Nicotinamide adenine dinucleotide - reduced | cytosol | 1.3.1.28 | WP_022881181.1 or WP_022881189.1 or WP_022881427.1 | -
2,3-dihydroxybenzoate adenylate synthase | 2,3-Dihydroxybenzoate + ATP → (2,3-Dihydroxybenzoyl)adenylate + Diphosphate | cytosol | 2.7.7.58 | - | -
Enterochelin synthase | 3 (2,3-Dihydroxybenzoyl)adenylate + 3 L-seryl-AMP → 6 AMP + Enterochelin + 9 H+ | cytosol | - | WP_022881137.1 | -
(L-seryl)adenylate synthase | ATP + H+ + L-Serine ⇌ Diphosphate + L-seryl-AMP | cytosol | - | - | -
Erythrose 4-phosphate dehydrogenase | D-Erythrose 4-phosphate + H2O + Nicotinamide adenine dinucleotide ⇌ 4-Phospho-D-erythronate + 2 H+ + Nicotinamide adenine dinucleotide - reduced | cytosol | 1.2.1.72 | - | -
Erythronate 4-phosphate (4per) dehydrogenase | 4-Phospho-D-erythronate + Nicotinamide adenine dinucleotide ⇌ H+ + Nicotinamide adenine dinucleotide - reduced + 2-Oxo-3-hydroxy-4-phosphobutanoate | cytosol | 1.1.1.290 | - | -
O-Phospho-4-hydroxy-L-threonine:2-oxoglutarate aminotransferase | L-Glutamate + 2-Oxo-3-hydroxy-4-phosphobutanoate ⇌ 2-Oxoglutarate + O-Phospho-4-hydroxy-L-threonine | cytosol | 2.6.1.52 | WP_022882487.1 | -
2-oxoglutarate decarboxylase | 2-Oxoglutarate + H+ + Thiamine diphosphate → CO2 + Succinate semialdehyde-thiamin diphosphate anion | cytosol | 4.1.1.71 | WP_022882262.1 | -
2-succinyl-6-hydroxy-2,4-cyclohexadiene 1-carboxylate synthase | Isochorismate + Succinate semialdehyde-thiamin diphosphate anion → 2-Succinyl-6-hydroxy-2,4-cyclohexadiene-1-carboxylate + Pyruvate + Thiamine diphosphate | cytosol | - | WP_022882262.1 | -
O-succinylbenzoate-CoA synthase | 2-Succinyl-6-hydroxy-2,4-cyclohexadiene-1-carboxylate → H2O + O-Succinylbenzoate | cytosol | 4.2.1.113 | WP_022882270.1 | -
O-succinylbenzoate-CoA ligase | ATP + Coenzyme A + O-Succinylbenzoate → AMP + Diphosphate + O-Succinylbenzoyl-CoA | cytosol | 6.2.1.26 | WP_022880771.1 or WP_081416229.1 | -
Naphthoate synthase | O-Succinylbenzoyl-CoA → Coenzyme A + 1,4-Dihydroxy-2-naphthoate | cytosol | 4.1.3.36 | WP_022882268.1 | -
Thiamin pyrophosphatase | H2O + Thiamine diphosphate → H+ + Phosphate + Thiamin monophosphate | cytosol | 3.6.1.15 | WP_022881890.1 | -
Thiamine-phosphate kinase | ATP + Thiamin monophosphate → ADP + Thiamine diphosphate | cytosol | 2.7.4.16 | WP_027479034.1 | -
4-Hydroxy-L-threonine synthase | H2O + O-Phospho-4-hydroxy-L-threonine → 4-Hydroxy-L-threonine + Phosphate | cytosol | 4.2.3.1 | WP_022881682.1 | -
4-Hydroxy-L-threonine kinase | 4-Hydroxy-L-threonine + ATP → ADP + H+ + O-Phospho-4-hydroxy-L-threonine | cytosol | 2.7.1 | - | -
GDP diphosphokinase | ATP + GDP → AMP + H+ + Guanosine 3',5'-bis(diphosphate) | cytosol | 2.7.6.5 | - | -
Guanosine-3',5'-bis(diphosphate) 3'-diphosphatase | H2O + Guanosine 3',5'-bis(diphosphate) → GDP + Diphosphate | cytosol | 3.1.7.2 | WP_027479088.1 | -
GTP cyclohydrolase I | GTP + H2O → 2-Amino-4-hydroxy-6-(erythro-1,2,3-trihydroxypropyl)dihydropteridine triphosphate + Formate + H+ | cytosol | 3.5.4.16 | WP_022882925.1 | -
Dihydroneopterin triphosphate pyrophosphatase | 2-Amino-4-hydroxy-6-(erythro-1,2,3-trihydroxypropyl)dihydropteridine triphosphate + H2O → Dihydroneopterin monophosphate + H+ + Diphosphate | cytosol | 3.6.1.67 | WP_022882883.1 or WP_051142644.1 | -
Dihydroneopterin monophosphate dephosphorylase | Dihydroneopterin monophosphate + H2O → Dihydroneopterin + Phosphate | cytosol | 3.6.1.- | WP_022882883.1 | -
Dihydroneopterin aldolase reversible | Dihydroneopterin ⇌ 6-hydroxymethyl dihydropterin + Glycolaldehyde | cytosol | 4.1.2.25 | WP_027479416.1 | -
6-hydroxymethyl-dihydropterin pyrophosphokinase | 6-hydroxymethyl dihydropterin + ATP → 6-hydroxymethyl-dihydropterin pyrophosphate + AMP + H+ | cytosol | 2.7.6.3 | WP_051142750.1 | -
GTP cyclohydrolase II (25drapp) | GTP + 3 H2O → 2,5-Diamino-6-(ribosylamino)-4-(3H)-pyrimidinone 5'-phosphate + Formate + 2 H+ + Diphosphate | cytosol | 3.5.4.25 | WP_022881509.1 | -
Diaminohydroxyphosphoribosylaminopryrimidine deaminase (25drapp) | 2,5-Diamino-6-(ribosylamino)-4-(3H)-pyrimidinone 5'-phosphate + H+ + H2O → 5-Amino-6-(5'-phosphoribosylamino)uracil + Ammonium | cytosol | 3.5.4.26 | WP_081416170.1 | -
5-amino-6-(5-phosphoribosylamino)uracil reductase | 5-Amino-6-(5'-phosphoribosylamino)uracil + H+ + Nicotinamide adenine dinucleotide phosphate - reduced → 5-Amino-6-(5'-phosphoribitylamino)uracil + Nicotinamide adenine dinucleotide phosphate | cytosol | 1.1.1.193 | WP_022882497.1 | -
Pyrimidine phosphatase | 5-Amino-6-(5'-phosphoribitylamino)uracil + H2O → 4-(1-D-Ribitylamino)-5-aminouracil + Phosphate | cytosol | 3.1.3.- | - | -
GTP diphosphokinase | ATP + GTP → AMP + Guanosine 3'-diphosphate 5'-triphosphate + H+ | cytosol | 2.7.6.5 | WP_022880843.1 or WP_051142695.1 | -
Guanosine 3'-diphosphate 5'-triphosphate 3'-diphosphatase | Guanosine 3'-diphosphate 5'-triphosphate + H2O → GTP + Diphosphate | cytosol | 3.1.7.2 | WP_027479088.1 | -
Isochorismate synthase | Chorismate ⇌ Isochorismate | cytosol | 5.4.4.2 | WP_022882260.1 | -
Isochorismatase | H2O + Isochorismate → 2,3-Dihydro-2,3-dihydroxybenzoate + Pyruvate | cytosol | 3.3.2.1 | WP_022882526.1 | -
3-methyl-2-oxobutanoate hydroxymethyltransferase | 3-Methyl-2-oxobutanoate + H2O + 5,10-Methylenetetrahydrofolate → 2-Dehydropantoate + 5,6,7,8-Tetrahydrofolate | cytosol | 2.1.2.11 | WP_022880904.1 | -
2-dehydropantoate 2-reductase | 2-Dehydropantoate + H+ + Nicotinamide adenine dinucleotide phosphate - reduced → Nicotinamide adenine dinucleotide phosphate + (R)-Pantoate | cytosol | 1.1.1.169 | WP_022881168.1 or WP_022881742.1 | -
Pantothenate synthase | Beta-Alanine + ATP + (R)-Pantoate → AMP + H+ + (R)-Pantothenate + Diphosphate | cytosol | 6.3.2.1 | WP_022882932.1 | -
Pantothenate kinase | ATP + (R)-Pantothenate → D-4'-Phosphopantothenate + ADP + H+ | cytosol | 2.7.1.33 | WP_022882654.1 | -
Phosphopantothenate-cysteine ligase | D-4'-Phosphopantothenate + CTP + L-Cysteine → N-((R)-4-Phosphopantothenoyl)-L-cysteine + CMP + H+ + Diphosphate | cytosol | 6.3.2.5 | WP_027478959.1 | -
Phosphopantothenoylcysteine decarboxylase | N-((R)-4-Phosphopantothenoyl)-L-cysteine + H+ → CO2 + Pantetheine 4'-phosphate | cytosol | 4.1.1.36 | WP_027478959.1 | -
Pantetheine-phosphate adenylyltransferase | ATP + H+ + Pantetheine 4'-phosphate → Dephospho-CoA + Diphosphate | cytosol | 2.7.7.3 | WP_022881118.1 | -
Dephospho-CoA kinase | ATP + Dephospho-CoA → ADP + Coenzyme A + H+ | cytosol | 2.7.1.24 | WP_022880772.1 | -
NAD diphosphatase | H2O + Nicotinamide adenine dinucleotide → AMP + 2 H+ + NMN | cytosol | 3.6.1.9 | WP_022881067.1 or WP_022881300.1 | -
Nicotinamide-nucleotide adenylyltransferase | ATP + H+ + NMN → Nicotinamide adenine dinucleotide + Diphosphate | cytosol | 2.7.7.18 | - | -
NMN nucleosidase | H2O + NMN → H+ + Nicotinamide + Alpha-D-Ribose 5-phosphate | cytosol | 3.2.2.14 | - | -
Nicotinamidase | H2O + Nicotinamide → Nicotinate + Ammonium | cytosol | 3.5.1.19 | WP_022881210.1 or WP_022881471.1 or WP_022881489.1 or WP_027479482.1 | -
NAD kinase | ATP + Nicotinamide adenine dinucleotide → ADP + H+ + Nicotinamide adenine dinucleotide phosphate | cytosol | 2.7.1.23 | WP_027479459.1 | -
Ribosylnicotinamide kinase | ATP + N Ribosylnicotinamide C11H15N2O5 → ADP + H+ + NMN | cytosol | 2.7.1.22 | WP_022882602.1 | -
Thiamine kinase | ATP + Thiamin → ADP + H+ + Thiamin monophosphate | cytosol | 2.7.1.89 | - | -
Coproporphyrinogen oxidase (O2 required) | Coproporphyrinogen III + 2 H+ + O2 → 2 CO2 + 2 H2O + Protoporphyrinogen IX | cytosol | 1.3.3.3 | WP_022880960.1 | -
Protoporphyrinogen oxidase (aerobic) | 1.5 O2 + Protoporphyrinogen IX → 3 H2O + Protoporphyrin | cytosol | 1.3.3.4 | WP_022881688.1 or WP_081416259.1 | -
Ferrochelatase | Fe2+ + Protoporphyrin → 2 H+ + Protoheme | cytosol | 4.99.1.1 | WP_081416245.1 | -
Glutamate-1-semialdehyde aminotransferase | L-Glutamate 1-semialdehyde ⇌ 5-Amino-4-oxopentanoate | cytosol | 5.4.3.8 | WP_022882395.1 | -
Porphobilinogen synthase | 2 5-Amino-4-oxopentanoate → H+ + 2 H2O + Porphobilinogen | cytosol | 4.2.1.24 | WP_081416258.1 | -
Hydroxymethylbilane synthase | H2O + 4 Porphobilinogen → Hydroxymethylbilane + 4 Ammonium | cytosol | 4.3.1.8 | WP_022882401.1 | -
Uroporphyrinogen-III synthase | Hydroxymethylbilane → H2O + Uroporphyrinogen III | cytosol | 4.2.1.75 | WP_022882400.1 | -
Uroporphyrinogen decarboxylase (uroporphyrinogen III) | 4 H+ + Uroporphyrinogen III → 4 CO2 + Coproporphyrinogen III | cytosol | 4.1.1.37 | WP_081416246.1 | -
Glutamyl-tRNA reductase | L-Glutamyl-tRNA(Glu) + H+ + Nicotinamide adenine dinucleotide phosphate - reduced → L-Glutamate 1-semialdehyde + Nicotinamide adenine dinucleotide phosphate + TRNA (Glu) | cytosol | 1.2.1.70 | WP_022882410.1 | -
Glutamyl-tRNA synthetase | ATP + L-Glutamate + TRNA (Glu) → AMP + L-Glutamyl-tRNA(Glu) + Diphosphate | cytosol | 6.1.1.24 | - | -
Hypothetical enyme | H2O + Pyridoxamine 5'-phosphate → Phosphate + Pyridoxamine | cytosol | 3.1.3.74 | WP_022882068.1 | -
Pyridoxamine kinase | ATP + Pyridoxamine → ADP + H+ + Pyridoxamine 5'-phosphate | cytosol | 2.7.1.35 | - | -
Pyridoxine 5-phosphate phosphatase | H2O + Pyridoxine 5'-phosphate → Phosphate + Pyridoxine | cytosol | 3.1.3.74 | WP_022882068.1 or WP_022882332.1 | -
Pyridoxine kinase | ATP + Pyridoxine → ADP + H+ + Pyridoxine 5'-phosphate | cytosol | 2.7.1.35 | - | -